Heme O biosynthesis in Mumia flava

Class: Porphyrin-containing compound metabolism. Proteins placed by automatic annotation (unreviewed entries).

Sub-pathway: heme O from protoheme
Step 1 of 1: heme o synthase (EC 2.5.1.141). Genes: ctaB (CLV56_3093, A0A0B2B4Q6)
  heme b + (2E,6E)-farnesyl diphosphate + H2O = Fe(II)-heme o + diphosphate [RHEA:28070]
